Gut microbiome atlas model msp_1902: Terpenoid backbone biosynthesis
Organism: unclassified Negativibacillus (metagenomic species pangenome msp_1902)
9 reactions.
The model file names no subsystems; reactions are grouped by the subsystem or pathway that their identifiers have in BiGG, VMH, KEGG or MetaCyc, so a group may be only a fragment of its pathway.

1. (R)-Mevalonate:NAD+ oxidoreductase (CoA-acetylating), EC 1.1.1.88
   2 NAD + CoA + Mevalonic acid <-> 2 NADH + 2 H+ + HMG-CoA  (cytosol)

2. ATP:(R)-5-phosphomevalonate phosphotransferase, EC 2.7.4.2
   ATP + 5-phosphomevalonate <-> ADP + 5-diphosphomevalonate  (cytosol)

3. ATP:(R)-5-diphosphomevalonate carboxy-lyase (dehydrating), EC 4.1.1.33
   ATP + 5-diphosphomevalonate -> ADP + Phosphate + CO2 + Isopentenyldiphosphate  (cytosol)

4. Isopentenyl-diphosphate delta3-delta2-isomerase, EC 5.3.3.2
   Isopentenyldiphosphate <-> DMAPP  (cytosol)

5. Dimethylallyl-diphosphate:isopentenyl-diphosphate, EC 2.5.1.1, 2.5.1.10, 2.5.1.29
   Isopentenyldiphosphate + DMAPP -> PPi + Geranyldiphosphate  (cytosol)

6. Geranyl-diphosphate:isopentenyl-diphosphate geranyltrans-transferase, EC 2.5.1.1, 2.5.1.10, 2.5.1.29
   Isopentenyldiphosphate + Geranyldiphosphate -> PPi + Farnesyldiphosphate  (cytosol)

7. decaprenyl synthase, EC 2.5.1.91
   7 Isopentenyldiphosphate + Farnesyldiphosphate -> 7 PPi + all trans Decaprenyl diphosphate  (cytosol)

8. CTP: 2-C-Methyl-D-erythritol 4-phosphate cytidylyltransferase, EC 2.7.7.60
   CTP + 2-C-methyl-D-erythritol4-phosphate <-> PPi + 4--cytidine5-diphospho-2-C-methyl-D-erythritol  (cytosol)

9. 2-Phospho-4-(cytidine 5'-diphospho)-2-C-methyl-D-erythritol, EC 4.6.1.12
   CMP + 2-C-methyl-D-erythritol2-4-cyclodiphosphate -> 2-phospho-4--cytidine5-diphospho-2-C-methyl-D-erythritol  (cytosol)